One subsystem of Lelliottia_amnigena_S18_bc18__testmultiplegenomes_RAST_fbamodel_SEED_model (TheMEMOLab/SalmonMicrobialGenomeAtlas_SMGA), a genome-scale metabolic model of Lelliottia amnigena: 8 reactions and 21 genes.
The model file names no subsystems; reactions are grouped by the subsystem or pathway that their identifiers have in BiGG, VMH, KEGG or MetaCyc, so a group may be only a fragment of its pathway.

1. propanoyl CoA formate C propanoyltransferase, EC 2.3.1.-, 2.3.1.54
   CoA + 2-Oxobutyrate <=> Formate + Propionyl-CoA  (cytosol_0)
   Genes: (Lelliottia_amnigena_S18_bc18__testmultiplegenomes.RAST.CDS.2145 or Lelliottia_amnigena_S18_bc18__testmultiplegenomes.RAST.CDS.4306 or Lelliottia_amnigena_S18_bc18__testmultiplegenomes.RAST.CDS.4305 or Lelliottia_amnigena_S18_bc18__testmultiplegenomes.RAST.CDS.4405 or Lelliottia_amnigena_S18_bc18__testmultiplegenomes.RAST.CDS.2146) or (Lelliottia_amnigena_S18_bc18__testmultiplegenomes.RAST.CDS.2145 or Lelliottia_amnigena_S18_bc18__testmultiplegenomes.RAST.CDS.2146)

2. propanoyl CoA phosphate propanoyltransferase, EC 2.3.1.-, 2.3.1.222, 2.3.1.8
   Phosphate + Propionyl-CoA <=> CoA + Propionyl phosphate  (cytosol_0)
   Genes: Lelliottia_amnigena_S18_bc18__testmultiplegenomes.RAST.CDS.1294

3. ATP propanoate phosphotransferase, EC 2.7.2.1, 2.7.2.15
   ATP + Propionate <=> ADP + Propionyl phosphate  (cytosol_0)
   Genes: Lelliottia_amnigena_S18_bc18__testmultiplegenomes.RAST.CDS.2147

4. glycerone phosphate phosphate lyase methylglyoxal forming, EC 4.2.3.3
   Glycerone-phosphate => Phosphate + 2-Oxopropanal  (cytosol_0)
   Genes: Lelliottia_amnigena_S18_bc18__testmultiplegenomes.RAST.CDS.4476

5. aldose reductase (methylglyoxal), EC 1.1.1.-
   NADPH + H+ + 2-Oxopropanal <=> NADP + Acetol  (cytosol_0)
   Genes: Lelliottia_amnigena_S18_bc18__testmultiplegenomes.RAST.CDS.2029

6. Propionyladenylate CoA propionyltransferase, EC 6.2.1.1, 6.2.1.17
   CoA + Propionyladenylate => AMP + H+ + Propionyl-CoA  (cytosol_0)
   Genes: Lelliottia_amnigena_S18_bc18__testmultiplegenomes.RAST.CDS.3173

7. (2S,3R)-3-Hydroxybutane-1,2,3-tricarboxylate hydro-lyase, EC 4.2.1.99
   Methylisocitrate <=> H2O + cis-2-Methylaconitate  (cytosol_0)
   Genes: Lelliottia_amnigena_S18_bc18__testmultiplegenomes.RAST.CDS.3643 or Lelliottia_amnigena_S18_bc18__testmultiplegenomes.RAST.CDS.336 or Lelliottia_amnigena_S18_bc18__testmultiplegenomes.RAST.CDS.339 or Lelliottia_amnigena_S18_bc18__testmultiplegenomes.RAST.CDS.337 or Lelliottia_amnigena_S18_bc18__testmultiplegenomes.RAST.CDS.338

8. Propane-1,3-diol:NAD+ 1-oxidoreductase, EC 1.1.1.1, 1.1.1.202
   NADH + H+ + Propanal <=> NAD + Optal  (cytosol_0)
   Genes: Lelliottia_amnigena_S18_bc18__testmultiplegenomes.RAST.CDS.4808 or Lelliottia_amnigena_S18_bc18__testmultiplegenomes.RAST.CDS.2251 or Lelliottia_amnigena_S18_bc18__testmultiplegenomes.RAST.CDS.4809 or Lelliottia_amnigena_S18_bc18__testmultiplegenomes.RAST.CDS.3022 or Lelliottia_amnigena_S18_bc18__testmultiplegenomes.RAST.CDS.476 or Lelliottia_amnigena_S18_bc18__testmultiplegenomes.RAST.CDS.477

Genes: Lelliottia_amnigena_S18_bc18__testmultiplegenomes.RAST.CDS.2145, Lelliottia_amnigena_S18_bc18__testmultiplegenomes.RAST.CDS.4306, Lelliottia_amnigena_S18_bc18__testmultiplegenomes.RAST.CDS.4305, Lelliottia_amnigena_S18_bc18__testmultiplegenomes.RAST.CDS.4405, Lelliottia_amnigena_S18_bc18__testmultiplegenomes.RAST.CDS.2146, Lelliottia_amnigena_S18_bc18__testmultiplegenomes.RAST.CDS.4476, Lelliottia_amnigena_S18_bc18__testmultiplegenomes.RAST.CDS.1294, Lelliottia_amnigena_S18_bc18__testmultiplegenomes.RAST.CDS.2147, Lelliottia_amnigena_S18_bc18__testmultiplegenomes.RAST.CDS.3173, Lelliottia_amnigena_S18_bc18__testmultiplegenomes.RAST.CDS.3643, Lelliottia_amnigena_S18_bc18__testmultiplegenomes.RAST.CDS.336, Lelliottia_amnigena_S18_bc18__testmultiplegenomes.RAST.CDS.339, Lelliottia_amnigena_S18_bc18__testmultiplegenomes.RAST.CDS.337, Lelliottia_amnigena_S18_bc18__testmultiplegenomes.RAST.CDS.338, Lelliottia_amnigena_S18_bc18__testmultiplegenomes.RAST.CDS.2029, Lelliottia_amnigena_S18_bc18__testmultiplegenomes.RAST.CDS.4808, Lelliottia_amnigena_S18_bc18__testmultiplegenomes.RAST.CDS.2251, Lelliottia_amnigena_S18_bc18__testmultiplegenomes.RAST.CDS.4809, Lelliottia_amnigena_S18_bc18__testmultiplegenomes.RAST.CDS.3022, Lelliottia_amnigena_S18_bc18__testmultiplegenomes.RAST.CDS.476, Lelliottia_amnigena_S18_bc18__testmultiplegenomes.RAST.CDS.477

Subsystem: Propanoate metabolism